δ-carotene biosynthesis

Organism: Zea mays M37W
Source: MaizeGDB_E2P2_M37W E2P2 pathway table (computationally predicted pathway/genome database)

Identifier: PWY-5946
Pathway class: C40 Carotenoid Biosynthesis
Linked pathways: all-trans-lycopene -> trans-lycopene biosynthesis II (oxygenic phototrophs and green sulfur bacteria)
Evidence in the reference record: curator inference

Summary (from the reference record of this pathway):
General information: Carotenoids with cyclic ends are integral constituents of plants, algae and cyanobacteria photosynthetic reaction centers. Animals, including humans, cannot synthesize carotenoids, although they are an essential source of retinoids and vitamin A. These isoprenoids pigments are lipid-soluble and are involved in a variety of functions including: protection against photooxidative stress through energy-dissipation of excess light absorbed by the antenna pigments; light-harvest for photosynthesis; the prominent lutein, as well as zeaxanthin, are involved in the reduction of cataract and macular degeneration; others are exploited as coloring agents in flowers and fruits to attract pollinators (and in industry as food colorant) and agents of seed dispersal; finally they are precursors for the plant growth hormone abscisic acid and vitamin A (for a succinct review of the applications of carotenoids, see [PMID 15012246]). Carotenoids are C40 isoprenoids which consist of eight isoprene units and can be divided in two major groups: carotene and xanthophylls. Carotenes are linear or cyclized hydrocarbons such as lycopene, α-carotene and β-carotene. Xanthophylls are oxygenated derivatives (epoxy, keto or hydroxyl groups) of carotenes; for example: lutein, zeaxanthin. The carotenoid composition varies from species to species; the concentration and composition of xanthophylls are affected by light intensity and the accumulation of specific carotenoids in fruit and flower chromoplasts is a highly, developmentally regulated process [PMID 12232210, 8485401]. Important carotenoids variations are observed during fruit ripening (for review, see [PMID 10205893]). Higher plant chloroplasts typically accumulate lutein, β-carotene, violaxanthin and neoxanthin in the thylakoid membrane-bound photosystems [PMID 1885603]. β-Carotene is generally found in the reaction center where it plays a critical photoprotective role by quenching triplet chlorophyll and singlet oxygen, and can undergo rapid degradation during photooxidation. Adjacent to the reaction centers, in the core complex proteins, β-carotene and lutein can be found [PMID 1885603, 8444169]. Finally, the surrounding antenna complexes contain xanthophylls (lutein, violaxanthin and neoxanthin) [PMID 1885603, 8444169]. In the chromoplasts of ripening fruits and flower petals, and in the chloroplasts of senescing leaves, the carotenoids are found in membranes or in oil bodies or other structures within the stroma. This pathway: An important branch-point in the biosynthesis of carotenoids lies in the cyclization of the linear, pink all-trans-lycopene into carotenes with all-β-, all-ε- or mixed β and ε rings. The cyclization reactions are catalyzed by lycopene β- or ε-cyclases. These cyclases all share a conserved amino acid sequence signature and bind dinucleotides such as FAD and NADP [PMID 8837512], but otherwise share little resemblance. A single cyclization reaction by lycopene ε-cyclase results in the formation of δ-carotene. A second cyclization is performed by lycopene β-cyclase, generating α-carotene. A second cyclization by lycopene ε-cyclase is unlikely, as the ε-cyclase does not seem to be able to add a second ε ring to the monocyclic δ-carotene [PMID 8837512]. It has been postulated that the regulation of ε-cyclase, possibly through control of gene expression, determines xanthophylls composition in leaves and other plant tissues, since its products (δ-carotene) is destined to the α-carotene branch [PMID 10205893].

Reactions in order:
1. all-trans-lycopene => δ-carotene (EC 5.5.1.18; RXN1F-147)
   enzyme: lycopene epsilon-cyclase, encoded by Zm00032ab373140

Genes (1): Zm00032ab373140
